MapMan bin: Cytoskeleton organisation > plastid movement > actin filament-bundling factor (THRUMIN)
Species: Magnolia biondii
Database: MapMan bin assignment (PLAZA 5.0)
Identifier: 20.5.3
Parent bin: Cytoskeleton organisation > plastid movement

Genes assigned to this bin (1):
- MBI06_g13419_MAGBIO
